One subsystem of AGORA2 Bacillus amyloliquefaciens subsp amyloliquefaciens DC 12, a genome-scale metabolic model of Bacillus amyloliquefaciens subsp amyloliquefaciens DC 12, version 2.01: 16 reactions and 16 genes.

- L-aspartate + Water + O2 → Hydrogen peroxide + Ammonium + Oxaloacetate in the cytosol. L-aspartate oxidase (EC 1.4.3.16), encoded by g.207940.CDS.1610.
- L-aspartate + O2 → Hydrogen peroxide + proton + Iminoaspartate in the cytosol. L-aspartate oxidase (EC 1.4.3.16), encoded by g.207940.CDS.1610.
- Dihydroxyacetone phosphate + Iminoaspartate → 2 Water + hydrogenphosphate + quinolinate(2-) in the cytosol. quinolinate synthase (EC 4.1.99.-), encoded by g.207940.CDS.1493.
- 2 proton + 5-Phospho-alpha-D-ribose 1-diphosphate + quinolinate(2-) → Carbon dioxide + Nicotinate D-ribonucleotide + Diphosphate in the cytosol. Nicotinate-Nucleotide Diphosphorylase (Carboxylating) (EC 2.4.2.19), encoded by g.207940.CDS.1735 or g.207940.CDS.1660.
- ATP + proton + Nicotinate D-ribonucleotide → Deamino-NAD+ + Diphosphate in the cytosol. Nicotinate-Nucleotide Adenylyltransferase (EC 2.7.7.1, 2.7.7.18), encoded by g.207940.CDS.1158 or g.207940.CDS.1158.
- ATP + Deamino-NAD+ + Ammonium → AMP + proton + Nicotinamide adenine dinucleotide + Diphosphate in the cytosol. NAD synthase (nh3) (EC 6.3.1.5, 6.3.5.1), encoded by g.207940.CDS.3605.
- 5,6-Dimethylbenzimidazole + Nicotinate D-ribonucleotide → N1-(5-Phospho-alpha-D-ribosyl)-5,6-dimethylbenzimidazole + proton + Nicotinate in the cytosol. Nicotinate-nucleotide dimethylbenzimidazole phosphoribosyltransferase (EC 2.4.2.21), no gene assigned.
- proton + Nicotinate + 5-Phospho-alpha-D-ribose 1-diphosphate → Nicotinate D-ribonucleotide + Diphosphate in the cytosol. NAPRTase (EC 2.4.2.11), encoded by g.207940.CDS.4062.
- Water + Nicotinate D-ribonucleotide → Nicotinate D-ribonucleoside + hydrogenphosphate in the cytosol. Nicotinate D-Ribonucleotide Phosphohydrolase (EC 3.1.3.-, 3.1.3.5), encoded by g.207940.CDS.3446.
- proton + Nicotinate + alpha-D-Ribose 1-phosphate ⇌ Nicotinate D-ribonucleoside + hydrogenphosphate in the cytosol. nucleotide phosphatase (EC 2.4.2.1), encoded by g.207940.CDS.3843 or g.207940.CDS.1912 or g.207940.CDS.1439.
- ATP + Nicotinamide adenine dinucleotide → ADP + proton + Nicotinamide adenine dinucleotide phosphate in the cytosol. NAD Kinase (EC 2.7.1.23), encoded by g.207940.CDS.323 or g.207940.CDS.2565.
- dTTP + Nicotinamide adenine dinucleotide → dTDP + proton + Nicotinamide adenine dinucleotide phosphate in the cytosol. NAD kinase (dTTP) (EC 2.7.1.23), encoded by g.207940.CDS.323 or g.207940.CDS.2565.
- ATP + proton + NMN → Nicotinamide adenine dinucleotide + Diphosphate in the cytosol. nicotinamide-nucleotide adenylyltransferase (EC 2.7.7.1, 2.7.7.18), encoded by g.207940.CDS.1158.
- ADP + proton + NMN → ATP + N-Ribosylnicotinamide in the cytosol. NMN phosphatase (EC 3.1.3.2), encoded by g.207940.CDS.1642.
- hydrogenphosphate + N-Ribosylnicotinamide ⇌ proton + Nicotinamide + alpha-D-Ribose 1-phosphate in the cytosol. Purine-Nucleoside Phosphorylase (EC 2.4.2.-, 2.4.2.1), encoded by g.207940.CDS.1439 or g.207940.CDS.1912 or g.207940.CDS.3843.
- Water + Nicotinamide → Nicotinate + Ammonium in the cytosol. nicotinamidase (EC 3.5.1.19), encoded by g.207940.CDS.4166 or g.207940.CDS.4097.

Subsystem: NAD metabolism